Riboflavin metabolism - Pseudoalteromonas shioyasakiensis
KEGG pathway psho00740
Organism: Pseudoalteromonas shioyasakiensis (Prokaryotes > Bacteria > other Gammaproteobacteria > Pseudoalteromonas)
Projected from a reference pathway through KEGG orthologs, so not all of it need apply to this organism.
Class: Metabolism > Metabolism of cofactors and vitamins

Riboflavin biosynthesis, plants and bacteria, GTP => riboflavin/FMN/FAD (module M00125, partly present)
1) GTP => 2,5-Diamino-6-(5-phospho-D-ribosylamino)pyrimidin-4(3H)-one. GTP + 4 H2O <=> Formate + 2,5-Diamino-6-(5-phospho-D-ribosylamino)pyrimidin-4(3H)-one + 2 Orthophosphate (R00425, EC 3.5.4.25). Catalysed by GTP cyclohydrolase II: KQ246_10220; 3,4-dihydroxy 2-butanone 4-phosphate synthase / GTP cyclohydrolase II: ribB (KQ246_00945).
2) 2,5-Diamino-6-(5-phospho-D-ribosylamino)pyrimidin-4(3H)-one => 5-Amino-6-(5'-phosphoribosylamino)uracil. 2,5-Diamino-6-(5-phospho-D-ribosylamino)pyrimidin-4(3H)-one + H2O <=> 5-Amino-6-(5'-phosphoribosylamino)uracil + Ammonia (R03459, EC 3.5.4.26). Catalysed by diaminohydroxyphosphoribosylaminopyrimidine deaminase / 5-amino-6-(5-phosphoribosylamino)uracil reductase: ribD (KQ246_00935).
3) 5-Amino-6-(5'-phosphoribosylamino)uracil => 5-Amino-6-(5'-phospho-D-ribitylamino)uracil. 5-Amino-6-(5'-phospho-D-ribitylamino)uracil + NADP+ <=> 5-Amino-6-(5'-phosphoribosylamino)uracil + NADPH + H+ (R03458, EC 1.1.1.193). Catalysed by diaminohydroxyphosphoribosylaminopyrimidine deaminase / 5-amino-6-(5-phosphoribosylamino)uracil reductase: ribD.
4) 5-Amino-6-(5'-phospho-D-ribitylamino)uracil => 5-Amino-6-(1-D-ribitylamino)uracil. Reaction R07280. No gene is listed for this step.
5) New starting compound: D-Ribulose 5-phosphate => L-3,4-Dihydroxybutan-2-one 4-phosphate. D-Ribulose 5-phosphate <=> L-3,4-Dihydroxybutan-2-one 4-phosphate + Formate (R07281, EC 4.1.99.12). Catalysed by 3,4-dihydroxy 2-butanone 4-phosphate synthase / GTP cyclohydrolase II: ribB.
6) 5-Amino-6-(1-D-ribitylamino)uracil + L-3,4-Dihydroxybutan-2-one 4-phosphate => 6,7-Dimethyl-8-(D-ribityl)lumazine. 5-Amino-6-(1-D-ribitylamino)uracil + L-3,4-Dihydroxybutan-2-one 4-phosphate <=> 6,7-Dimethyl-8-(D-ribityl)lumazine + 2 H2O + Orthophosphate (R04457, EC 2.5.1.78). Catalysed by 6,7-dimethyl-8-ribityllumazine synthase: ribE (KQ246_00950).
7) 6,7-Dimethyl-8-(D-ribityl)lumazine => Riboflavin. 2 6,7-Dimethyl-8-(D-ribityl)lumazine <=> Riboflavin + 5-Amino-6-(1-D-ribitylamino)uracil (R00066, EC 2.5.1.9). Catalysed by riboflavin synthase: KQ246_00940, KQ246_04945.
8) Riboflavin => FMN. ATP + Riboflavin <=> ADP + FMN (R00549, EC 2.7.1.26). Catalysed by riboflavin kinase / FMN adenylyltransferase: ribF (KQ246_02910).
9) FMN => FAD. ATP + FMN <=> Diphosphate + FAD (R00161, EC 2.7.7.2). Catalysed by riboflavin kinase / FMN adenylyltransferase: ribF.

Further reactions
- Riboflavin => Reduced riboflavin. Reduced riboflavin + NADP+ <=> Riboflavin + NADPH + H+ (R05707, EC 1.5.1.41). Catalysed by NAD(P)H-flavin reductase: fre (KQ246_14950).
- FMN => Reduced FMN. Reduced FMN + NAD+ <=> FMN + NADH + H+ (R05705, EC 1.5.1.41). Catalysed by NAD(P)H-flavin reductase: fre.
- Dimethylallyl phosphate + Reduced FMN => Prenylated FMNH2. Dimethylallyl phosphate + Reduced FMN <=> Prenylated FMNH2 + Orthophosphate (R11225, EC 2.5.1.129). Catalysed by flavin prenyltransferase: KQ246_11190.
- Riboflavin => Reduced riboflavin. Reduced riboflavin + NAD+ <=> Riboflavin + NADH + H+ (R09750, EC 1.5.1.41). Catalysed by NAD(P)H-flavin reductase: fre.
- Dimethylallyl diphosphate => Dimethylallyl phosphate. Dimethylallyl diphosphate + H2O <=> Dimethylallyl phosphate + Orthophosphate (R12896, EC 3.6.1.-). Catalysed by ADP-ribose diphosphatase: KQ246_00520; phosphatase NudJ: KQ246_06220.
